External stimuli response > pathogen > effector-triggered immunity (ETI) network > TNL-mediated effector-triggered immunity > regulatory protein (NRG)
Eucalyptus grandis, MapMan bin assignment (PLAZA 5.0)

Identifier: 26.9.2.1.3
Parent bin: External stimuli response > pathogen > effector-triggered immunity (ETI) network > TNL-mediated effector-triggered immunity

Genes assigned to this bin (5):
- LOC104420455 (probable disease resistance protein At5g66900)
- Eucgr.L02779
- LOC108956932 (probable disease resistance protein At5g66900)
- Eucgr.I00981
- LOC104418610 (uncharacterized LOC104418610)
